A KEGG organism pathway
Organism: Fimbriimonas ginsengisoli (Prokaryotes > Bacteria > Armatimonadota > Fimbriimonas)
Genes are placed on KEGG's reference pathway by orthology. The organism may not use every step.

## Reactions
  L-Tyrosine <=> 3-(4-Hydroxyphenyl)pyruvate. L-Tyrosine + 2-Oxoglutarate <=> 3-(4-Hydroxyphenyl)pyruvate + L-Glutamate (R00734, EC 2.6.1.1, 2.6.1.9). Catalysed by aspartate aminotransferase: OP10G_2150; histidinol-phosphate aminotransferase: OP10G_0115, OP10G_2338.
  Prephenate => 3-(4-Hydroxyphenyl)pyruvate. Prephenate + NAD+ <=> 3-(4-Hydroxyphenyl)pyruvate + CO2 + NADH + H+ (R01728, EC 1.3.1.12). Catalysed by prephenate dehydrogenase: OP10G_4717.

This pathway is Novobiocin biosynthesis - Fimbriimonas ginsengisoli.
KEGG pathway fgi00401
Class: Metabolism > Biosynthesis of other secondary metabolites
